Gut microbiome atlas model msp_1270: Methane metabolism
Organism: unclassified Lachnospiraceae (metagenomic species pangenome msp_1270)
6 reactions.
The model file names no subsystems; reactions are grouped by the subsystem or pathway that their identifiers have in BiGG, VMH, KEGG or MetaCyc, so a group may be only a fragment of its pathway.

1. carbon-monoxide,water:ferredoxin oxidoreductase (rxn07189), EC 1.2.7.4
   H2O + CO + Oxidizedferredoxin ⇌ CO2 + 3 H+ + Reducedferredoxin  (cytosol)

2. rxn07849, EC 1.2.99.5
   H2O + Formylmethanofuran ⇌ Formate + Methanofuran  (cytosol)

3. Formate:NADP+ oxidoreductase (rxn00103), EC 1.2.1.43
   NADP + Formate → NADPH + CO2  (cytosol)

4. ATP:D-fructose-6-phosphate 1-phosphotransferase (rxn00545), EC 2.7.1.11
   ATP + D-fructose-6-phosphate → ADP + D-fructose-1,6-bisphosphate  (cytosol)

5. D-Fructose-1,6-bisphosphate 1-phosphohydrolase (rxn00549), EC 3.1.3.11
   H2O + D-fructose-1,6-bisphosphate → Phosphate + H+ + D-fructose-6-phosphate  (cytosol)

6. D-Fructose-1,6-bisphosphate D-glyceraldehyde-3-phosphate-lyase (rxn00786), EC 4.1.2.13
   D-fructose-1,6-bisphosphate ⇌ Glycerone-phosphate + Glyceraldehyde3-phosphate  (cytosol)